Hydrogen sulfide biosynthesis in Diversispora epigaea

Class: Sulfur metabolism. Proteins placed by automatic annotation (unreviewed entries).

Sub-pathway: sulfite from sulfate
Step 1 of 3: sulfate adenylyltransferase (EC 2.7.7.4); adenylyl-sulfate kinase (EC 2.7.1.25). Genes: MET3 (Glove_673g40, A0A397G657), MET3 (Glove_521g10, A0A397GN78)
  sulfate + ATP + H(+) = adenosine 5'-phosphosulfate + diphosphate [RHEA:18133]
  adenosine 5'-phosphosulfate + ATP = 3'-phosphoadenylyl sulfate + ADP + H(+) [RHEA:24152]
Step 2 of 3: adenylyl-sulfate kinase (EC 2.7.1.25). Genes: Glove_209g144 (A0A397ILB8)
  adenosine 5'-phosphosulfate + ATP = 3'-phosphoadenylyl sulfate + ADP + H(+) [RHEA:24152]
